# Biosynthesis of various alkaloids - Novosphingobium pentaromativorans
KEGG pathway npn00996
Organism: Novosphingobium pentaromativorans (Prokaryotes > Bacteria > Alphaproteobacteria > Novosphingobium)
Genes are placed on KEGG's reference pathway by orthology. The organism may not use every step.
Class: Metabolism > Biosynthesis of other secondary metabolites

Reactions:
Feruloyl-CoA => 4-Hydroxy-3-methoxyphenyl-beta-hydroxypropanoyl-CoA. Feruloyl-CoA + H2O <=> 4-Hydroxy-3-methoxyphenyl-beta-hydroxypropanoyl-CoA (R05772, EC 4.1.2.61). Catalysed by feruloyl-CoA hydratase/lyase: JI59_05910.
4-Hydroxy-3-methoxyphenyl-beta-hydroxypropanoyl-CoA <=> 4-Hydroxy-3-methoxy-benzaldehyde + Acetyl-CoA (R05773, EC 4.1.2.61). Catalysed by feruloyl-CoA hydratase/lyase: JI59_05910.
